A KEGG organism pathway
Organism: Solimonas sp. K1W22B-7 (Prokaryotes > Bacteria > other Gammaproteobacteria > Solimonas)
Derived from the reference map by orthology, which does not show that the pathway is active here.
Only part of this genome's gene assignments is listed here.

Reactions
- 3-Cyano-L-alanine => gamma-Glutamyl-beta-cyanoalanine. 3-Cyano-L-alanine + L-Glutamate <=> gamma-Glutamyl-beta-cyanoalanine + H2O (R03970, EC 2.3.2.2). Catalysed by gamma-glutamyltranspeptidase / glutathione hydrolase: ggt (D0B54_17610).
- 3-Aminopropiononitrile => gamma-Glutamyl-beta-aminopropiononitrile. 3-Aminopropiononitrile + L-Glutamate <=> gamma-Glutamyl-beta-aminopropiononitrile + H2O (R03971, EC 2.3.2.2). Catalysed by gamma-glutamyltranspeptidase / glutathione hydrolase: ggt.
- Dhurrin => (S)-4-Hydroxymandelonitrile. Dhurrin + H2O <=> (S)-4-Hydroxymandelonitrile + beta-D-Glucose (R10035, EC 3.2.1.21). Catalysed by beta-glucosidase: D0B54_08620, D0B54_18640, D0B54_23450.
- Glycine <=> L-Serine. 5,10-Methylenetetrahydrofolate + Glycine + H2O <=> Tetrahydrofolate + L-Serine (R00945, EC 2.1.2.1). Catalysed by glycine hydroxymethyltransferase: D0B54_10275, D0B54_22995.
- Prunasin => Mandelonitrile. Prunasin + H2O <=> Mandelonitrile + D-Glucose (R02558, EC 3.2.1.21). Catalysed by beta-glucosidase: D0B54_08620, D0B54_18640, D0B54_23450.
- Amygdalin => Prunasin. Prunasin + D-Glucose <=> Amygdalin + H2O (R02985, EC 3.2.1.21). Catalysed by beta-glucosidase: D0B54_08620, D0B54_18640, D0B54_23450.
- Lotaustralin => (2R)-2-Hydroxy-2-methylbutanenitrile. Lotaustralin + H2O <=> (2R)-2-Hydroxy-2-methylbutanenitrile + beta-D-Glucose (R10039, EC 3.2.1.21). Catalysed by beta-glucosidase: D0B54_08620, D0B54_18640, D0B54_23450.
- Linamarin => Acetone cyanohydrin. Linamarin + H2O <=> Acetone cyanohydrin + beta-D-Glucose (R10040, EC 3.2.1.21). Catalysed by beta-glucosidase: D0B54_08620, D0B54_18640, D0B54_23450.

The pathway described above: Cyanoamino acid metabolism - Solimonas sp. K1W22B-7
KEGG pathway sok00460
Class: Metabolism > Metabolism of other amino acids
